phosphatidylcholine biosynthesis I

Organism: Zea mays NC358
Source: MaizeGDB_E2P2_NC358 E2P2 pathway table (computationally predicted pathway/genome database)

Reactions in order:
1. choline + ATP => H+ + phosphocholine + ADP (EC 2.7.1.32; CHOLINE-KINASE-RXN)
   enzyme: choline kinase, encoded by Zm00037ab155900, Zm00037ab341450
2. H+ + phosphocholine + CTP => CDP-choline + diphosphate (EC 2.7.7.15; 2.7.7.15-RXN)
   enzyme: choline-phosphate cytidylyltransferase, encoded by Zm00037ab025060, Zm00037ab173130, Zm00037ab235820, Zm00037ab419880
3. a 1,2-diacyl-sn-glycerol + CDP-choline => a phosphatidylcholine + CMP + H+ (EC 2.7.8.2; RXN-5781)
   enzyme: diacylglycerol cholinephosphotransferase, encoded by Zm00037ab232640, Zm00037ab280720, Zm00037ab282840, Zm00037ab390260

Genes (10): Zm00037ab155900, Zm00037ab341450, Zm00037ab025060, Zm00037ab173130, Zm00037ab235820, Zm00037ab419880, Zm00037ab232640, Zm00037ab280720, Zm00037ab282840, Zm00037ab390260

Identifier: PWY3O-450
Synonyms: CDP-choline pathway; Kennedy pathway
Pathway class: Phosphatidylcholine Biosynthesis
Evidence in the reference record: author statement, computational
References: PMID 16807089

Summary (from the reference record of this pathway):
General Background Phosphatidylcholine is one of the major constituents of membrane phospholipids in eukaryotes (see superpathway of phospholipid biosynthesis II (plants)). It is also present in the membranes of some bacteria. The phosphatidylcholine biosynthetic pathways vary among different organisms. At least four alternative routes have been reported in plants (see 1-4 below, [PMID 16666397, 16666464, 11115895, 7998981, 15147879]). Additional routes were reported in animals and yeast (see 1 and 5 below, [PMID 438165, 16246068] and reviewed in [PMID 18204095, 17010666]) and bacteria (see 1, 5 and 6 below, [PMID 10858449, 14756787] and reviewed in [PMID 14663079, 20656373]). 1) The first pathway (depicted here) is a branch of the Kennedy pathway for the de novo biosynthesis of phosphatidylethanolamine (a phosphatidylethanolamine) and phosphatidylcholine (a phosphatidylcholine) in eukaryotes (reviewed in [PMID 20503434]) (see also phosphatidylethanolamine biosynthesis II). 2) The second pathway (phosphatidylcholine biosynthesis II) depends on three consecutive N-methylation steps that are carried out on phospho-bases, phosphoethanolamine, phospho-N-methylethanolamine, and phospho-N-dimethylethanolamine. 3) The third pathway (phosphatidylcholine biosynthesis III) depends on an initial N-methylation with phospho-base phosphoethanolamine, and followed by two downstream N-methylations on phosphatidyl-bases, phosphatidyl-N-methylethanolamine and phosphatidyl-N-dimethylethanolamine. In plants, phosphatidyl-N-methylethanolamine is believed to be derived from CDP-methylethanolamine, whereas in animals, it is a direct methylation product from phosphatidylethanolamine [PMID 438165]. 4) The fourth pathway (phosphatidylcholine biosynthesis IV) depends on two N-methylations with phospho-base phosphoethanolamine and phospho-N-methylethanolamine, followed by a downstream N-methylation on phosphatidyl-base phosphatidyl-N-dimethylethanolamine. 5) The fifth pathway (phosphatidylcholine biosynthesis V) depends on the direct conversion of the phosphatidyl-base phosphatidylethanolamine to phosphatidylcholine by successive methylations. 6) The sixth pathway (phosphatidylcholine biosynthesis VI) involves a one-step direct condensation of choline with CDP-diacylglycerol to form phosphatidylcholine by the bacterial enzyme phosphatidylcholine synthase (EC 2.7.8.24). About This Pathway This pathway depends on choline kinase and on the availability of choline. Animals obtain choline, an essential nutrient, primarily from the diet. They can also produce choline by conversion of phosphatidylethanolamine to phosphatidylcholine (see 5 above) followed by catabolism of phosphatidylcholine to choline (see pathway phospholipases) (reviewed in [PMID 18204095]). The yeast Saccharomyces cerevisiae also utilizes the pathway shown here, although the methylation pathway shown in phosphatidylcholine biosynthesis V is its primary pathway. In the pathway shown here, either exogenous choline is taken up by active transport, or endogenous choline can be obtained from phosphatidylcholine turnover (reviewed in [PMID 17010666, 16246068]). It is generally accepted that plants produce phosphatidylcholine via a mixed CDP-choline and methylation pathway (in [PMID 15147879]) (see pathway superpathway of phosphatidylcholine biosynthesis). Choline kinase activity has been reported from a number of plants such as Arabidopsis [PMID 15147879], soybean [PMID 8934624] and castor bean [PMID 2925673]. In Arabidopsis, this pathway is significant when the plants are under salt stress [PMID 2925673]. In addition, this pathway has been identified in the bacterium Treponema denticola [PMID 14756787].
